# Phenylalanine metabolism - Corynebacterium aurimucosum
KEGG pathway car00360
Organism: Corynebacterium aurimucosum (Prokaryotes > Bacteria > Actinomycetota > Corynebacterium)
Derived from the reference map by orthology, which does not show that the pathway is active here.
Class: Metabolism > Amino acid metabolism

Reactions
5-Carboxy-2-pentenoyl-CoA => (3S)-3-Hydroxyadipyl-CoA. 5-Carboxy-2-pentenoyl-CoA + H2O <=> (3S)-3-Hydroxyadipyl-CoA (R06942, EC 4.2.1.17). Catalysed by enoyl-CoA hydratase: echA1 (cauri_0870).
Phenylpyruvate <=> L-Phenylalanine. L-Phenylalanine + 2-Oxoglutarate <=> Phenylpyruvate + L-Glutamate (R00694, EC 2.6.1.9). Catalysed by histidinol-phosphate aminotransferase: aroT (cauri_0130), pat (cauri_0650), hisC (cauri_1624).
2-Phenylacetamide => Phenylacetic acid. 2-Phenylacetamide + H2O <=> Phenylacetic acid + Ammonia (R02540, EC 3.5.1.4). Catalysed by amidase: cauri_2398.
